Protoporphyrin-IX biosynthesis in Thiorhodovibrio frisius

Class: Porphyrin-containing compound metabolism. Proteins placed by automatic annotation (unreviewed entries).

Sub-pathway: 5-aminolevulinate from L-glutamyl-tRNA(Glu)
Step 1 of 2: glutamyl-tRNA reductase (EC 1.2.1.70). Genes: hemA (Thi970DRAFT_01929, H8Z2X0)
  (S)-4-amino-5-oxopentanoate + tRNA(Glu) + NADP(+) = L-glutamyl-tRNA(Glu) + NADPH + H(+) [RHEA:12344]
Step 2 of 2: glutamate-1-semialdehyde 2,1-aminomutase (EC 5.4.3.8). Genes: hemL (Thi970DRAFT_04199, H8Z5I5)
  (S)-4-amino-5-oxopentanoate = 5-aminolevulinate [RHEA:14265]

Sub-pathway: coproporphyrinogen-III from 5-aminolevulinate
Step 1 of 4: porphobilinogen synthase (EC 4.2.1.24). Genes: Thi970DRAFT_04549 (H8Z7F0)
  2 5-aminolevulinate = porphobilinogen + 2 H2O + H(+) [RHEA:24064]
Step 2 of 4: hydroxymethylbilane synthase (EC 2.5.1.61). Genes: hemC (Thi970DRAFT_04361, H8Z6C2)
  4 porphobilinogen + H2O = hydroxymethylbilane + 4 NH4(+) [RHEA:13185]
Step 3 of 4: uroporphyrinogen-III synthase (EC 4.2.1.75). Genes: Thi970DRAFT_00020 (H8YVE9), Thi970DRAFT_04360 (H8Z6C1), Thi970DRAFT_04565 (H8Z7G4)
  hydroxymethylbilane = uroporphyrinogen III + H2O [RHEA:18965]
Step 4 of 4: uroporphyrinogen decarboxylase (EC 4.1.1.37). Genes: hemE (Thi970DRAFT_04688, H8Z7Z4)
  uroporphyrinogen III + 4 H(+) = coproporphyrinogen III + 4 CO2 [RHEA:19865]

Sub-pathway: protoporphyrinogen-IX from coproporphyrinogen-III (AdoMet route)
Step 1 of 1: coproporphyrinogen dehydrogenase (EC 1.3.98.3). Genes: Thi970DRAFT_02306 (H8YZD5), Thi970DRAFT_01559 (H8Z0X1)
  coproporphyrinogen III + 2 S-adenosyl-L-methionine = protoporphyrinogen IX + 2 5'-deoxyadenosine + 2 L-methionine + 2 CO2 [RHEA:15425]

Sub-pathway: protoporphyrinogen-IX from coproporphyrinogen-III (O2 route)
Step 1 of 1: coproporphyrinogen oxidase (EC 1.3.3.3). Genes: hemF (Thi970DRAFT_00677, H8YX52)
  coproporphyrinogen III + O2 + 2 H(+) = protoporphyrinogen IX + 2 CO2 + 2 H2O [RHEA:18257]
